L-threonine degradation via oxydo-reductase pathway in Shewanella woodyi ATCC 51908

Class: Amino-acid degradation. Proteins placed by automatic annotation (unreviewed entries).

Sub-pathway: glycine from L-threonine
Step 2 of 2: glycine C-acetyltransferase (EC 2.3.1.29). Genes: kbl (Swoo_0065, B1KL25)
  glycine + acetyl-CoA = (2S)-2-amino-3-oxobutanoate + CoA [RHEA:20736]
